DNA replication in Salirhabdus euzebyi

Class: Genetic information processing. Proteins placed by automatic annotation (unreviewed entries).

Member: ribonucleoside-diphosphate reductase (EC 1.17.4.1). Genes: HNQ94_000882 (A0A841PTX6), HNQ94_000883 (A0A841Q336)
  a 2'-deoxyribonucleoside 5'-diphosphate + [thioredoxin]-disulfide + H2O = a ribonucleoside 5'-diphosphate + [thioredoxin]-dithiol [RHEA:23252]
